NAD(+) biosynthesis in Pseudomonas mangrovi

Class: Cofactor biosynthesis. Proteins placed by automatic annotation (unreviewed entries).

Sub-pathway: iminoaspartate from L-aspartate (oxidase route)
Step 1 of 1: L-aspartate oxidase (EC 1.4.3.16). Genes: DBO85_00345 (A0A2T5PEF6)
  L-aspartate + O2 = iminosuccinate + H2O2 [RHEA:25876]

Sub-pathway: nicotinate D-ribonucleotide from nicotinate
Step 1 of 1: nicotinate phosphoribosyltransferase (EC 6.3.4.21). Genes: pncB (DBO85_07795, A0A2T5PAP8)
  5-phospho-alpha-D-ribose 1-diphosphate + nicotinate + ATP + H2O = nicotinate beta-D-ribonucleotide + ADP + phosphate + diphosphate [RHEA:36163]

Sub-pathway: deamido-NAD(+) from nicotinate D-ribonucleotide
Step 1 of 1: nicotinate-nucleotide adenylyltransferase (EC 2.7.7.18). Genes: nadD (DBO85_12095, A0A2T5P8N0)
  nicotinate beta-D-ribonucleotide + ATP + H(+) = deamido-NAD(+) + diphosphate [RHEA:22860]

Sub-pathway: NAD(+) from deamido-NAD(+) (ammonia route)
Step 1 of 1: NAD(+) synthase (EC 6.3.1.5). Genes: nadE (DBO85_07790, A0A2T5PAN7)
  deamido-NAD(+) + NH4(+) + ATP = AMP + diphosphate + NAD(+) + H(+) [RHEA:21188]

Sub-pathway: quinolinate from iminoaspartate
Step 1 of 1: quinolinate synthase (EC 2.5.1.72). Genes: nadA (DBO85_18705, A0A2T5P4W2)
  iminosuccinate + dihydroxyacetone phosphate = quinolinate + phosphate + 2 H2O + H(+) [RHEA:25888]

Not placed at a step:
Other members. Genes: DBO85_01570 (A0A2T5PF40)
